EMBL GEMs Urmitella timonensis Marseille P2918: Anaplerotic Reactions
Organism: Urmitella timonensis Marseille P2918
3 reactions and 3 genes.
The model file names no subsystems; reactions are grouped by the subsystem or pathway that their identifiers have in BiGG, VMH, KEGG or MetaCyc, so a group may be only a fragment of its pathway.

- H2O + Diphosphate → H+ + 2 Phosphate in the cytosol. Inorganic diphosphatase (EC 3.6.1.1), encoded by WP_072510361.1 or WP_072510624.1.
- H2O + Inorganic triphosphate → H+ + Phosphate + Diphosphate in the cytosol. Inorganic triphosphatase (EC 3.6.1.25), encoded by WP_072510624.1.
- ATP + Oxaloacetate → ADP + CO2 + Phosphoenolpyruvate in the cytosol. Phosphoenolpyruvate carboxykinase (EC 4.1.1.49), encoded by WP_072510514.1.

Genes: WP_072510361.1, WP_072510624.1, WP_072510514.1